Urea cycle in Bombus impatiens

Class: Nitrogen metabolism. Proteins placed by automatic annotation (unreviewed entries).

Sub-pathway: L-ornithine and urea from L-arginine
Step 1 of 1: arginase (EC 3.5.3.1). Genes: LOC100740731 (A0A6P3DSI4)
  L-arginine + H2O = urea + L-ornithine [RHEA:20569]

Not placed at a step:
Other members. Genes: LOC112213111 (A0A6P8L794)
